Organism: Aquitalea aquatica. Proteins placed by automatic annotation (unreviewed entries).

Member: dTDP-4-dehydrorhamnose 3,5-epimerase (EC 5.1.3.13). Genes: rfbC (H2Z84_07165, A0A838XYA7)
  dTDP-4-dehydro-6-deoxy-alpha-D-glucose = dTDP-4-dehydro-beta-L-rhamnose [RHEA:16969]
Member: dTDP-4-dehydrorhamnose reductase (EC 1.1.1.133). Genes: rfbD (H2Z84_07175, A0A838Y494)
  dTDP-beta-L-rhamnose + NADP(+) = dTDP-4-dehydro-beta-L-rhamnose + NADPH + H(+) [RHEA:21796]

Pathway: dTDP-L-rhamnose biosynthesis (carbohydrate biosynthesis) in Aquitalea aquatica.
